Glycine, serine and threonine metabolism in unclassified Oribacterium (metagenomic species pangenome msp_0995)
Subsystem of Gut microbiome atlas model msp_0995, a genome-scale metabolic model of unclassified Oribacterium (metagenomic species pangenome msp_0995). It holds 12 reactions.
The model file names no subsystems; reactions are grouped by the subsystem or pathway that their identifiers have in BiGG, VMH, KEGG or MetaCyc, so a group may be only a fragment of its pathway.

1. ATP:L-aspartate 4-phosphotransferase (rxn00337), EC 2.7.2.4
   ATP + L-Aspartate + H+ <=> ADP + 4-Phospho-L-aspartate  (cytosol)

2. L-Aspartate-4-semialdehyde:NADP+ oxidoreductase (phosphorylating) (rxn01643), EC 1.2.1.11
   NADP + Phosphate + L-Aspartate4-semialdehyde <=> NADPH + 4-Phospho-L-aspartate  (cytosol)

3. L-Cystathionine Lysteine-lyase (deaminating) (rxn00742), EC 4.4.1.1
   H2O + Cystathionine <=> NH3 + L-Cysteine + 2-Oxobutyrate  (cytosol)

4. O-Phospho-L-homoserine phospho-lyase (adding water) (rxn01069), EC 4.2.3.1, 4.2.99.2
   H2O + O-Phospho-L-homoserine => Phosphate + H+ + L-Threonine  (cytosol)

5. L-threonine ammonia-lyase (rxn00737), EC 4.3.1.19
   L-Threonine => NH3 + 2-Oxobutyrate  (cytosol)

6. 3-Phosphoserine:2-oxoglutarate aminotransferase (rxn02914), EC 2.6.1.52
   2-Oxoglutarate + phosphoserine <=> L-Glutamate + 3-Phosphonooxypyruvate  (cytosol)

7. 3-Phospho-D-glycerate:NAD+ 2-oxidoreductase (rxn01101), EC 1.1.1.95
   NADH + H+ + 3-Phosphonooxypyruvate => NAD + 3-Phosphoglycerate  (cytosol)

8. L-Allothreonine acetaldehyde-lyase (rxn04142), EC 4.1.2.5
   L-Allothreonine => Glycine + Acetaldehyde  (cytosol)

9. L-Threonine acetaldehyde-lyase (rxn00541), EC 4.1.2.5
   Glycine + Acetaldehyde => L-Threonine  (cytosol)

10. 5,10-Methylenetetrahydrofolate:glycine hydroxymethyltransferase (rxn00692), EC 2.1.2.1
   H2O + Glycine + 5-10-Methylenetetrahydrofolate <=> L-Serine + Tetrahydrofolate  (cytosol)

11. L-serine ammonia-lyase (rxn00165), EC 4.2.1.13, 4.3.1.15, 4.3.1.17, 4.3.1.19
   L-Serine => NH3 + Pyruvate  (cytosol)

12. L-2,4-diaminobutanoate carboxy-lyase (rxn07465), EC 4.1.1.86
   H+ + L-2,4-Diaminobutyrate => CO2 + 1,3-Propanediamine  (cytosol)